L-arginine biosynthesis in Microbacterium sediminis

Class: Amino-acid biosynthesis. Proteins placed by automatic annotation (unreviewed entries).

Sub-pathway: N(2)-acetyl-L-ornithine from L-glutamate
Step 1 of 4: amino-acid N-acetyltransferase (EC 2.3.1.1); glutamate N-acetyltransferase (EC 2.3.1.35). Genes: argJ (A7J15_06210, A0A1B9NB22)
  L-glutamate + acetyl-CoA = N-acetyl-L-glutamate + CoA + H(+) [RHEA:24292]
  N(2)-acetyl-L-ornithine + L-glutamate = N-acetyl-L-glutamate + L-ornithine [RHEA:15349]
Step 2 of 4: acetylglutamate kinase (EC 2.7.2.8). Genes: argB (A7J15_06205, A0A1B9NB44)
  N-acetyl-L-glutamate + ATP = N-acetyl-L-glutamyl 5-phosphate + ADP [RHEA:14629]
Step 3 of 4: N-acetyl-gamma-glutamyl-phosphate reductase (EC 1.2.1.38). Genes: argC (A7J15_06215, A0A1B9NB25)
  N-acetyl-L-glutamate 5-semialdehyde + phosphate + NADP(+) = N-acetyl-L-glutamyl 5-phosphate + NADPH + H(+) [RHEA:21588]

Sub-pathway: carbamoyl phosphate from bicarbonate
Step 1 of 1: carbamoyl-phosphate synthase (glutamine-hydrolyzing) (EC 6.3.5.5). Genes: carA (A7J15_01250, A0A1B9NGI5)
  hydrogencarbonate + L-glutamine + 2 ATP + H2O = carbamoyl phosphate + L-glutamate + 2 ADP + phosphate + 2 H(+) [RHEA:18633]
  L-glutamine + H2O = L-glutamate + NH4(+) [RHEA:15889]
Step 1 of 1: carbamoyl-phosphate synthase (glutamine-hydrolyzing) (EC 6.3.5.5); carbamoyl-phosphate synthase (ammonia) (EC 6.3.4.16). Genes: carB (A7J15_01255, A0A1B9NGH2)
  hydrogencarbonate + L-glutamine + 2 ATP + H2O = carbamoyl phosphate + L-glutamate + 2 ADP + phosphate + 2 H(+) [RHEA:18633]
  hydrogencarbonate + NH4(+) + 2 ATP = carbamoyl phosphate + 2 ADP + phosphate + 2 H(+) [RHEA:18029]

Sub-pathway: L-arginine from L-ornithine and carbamoyl phosphate
Step 2 of 3: argininosuccinate synthase (EC 6.3.4.5). Genes: argG (A7J15_11915, A0A1B9NIR0)
  L-citrulline + L-aspartate + ATP = 2-(N(omega)-L-arginino)succinate + AMP + diphosphate + H(+) [RHEA:10932]
Step 3 of 3: argininosuccinate lyase (EC 4.3.2.1). Genes: argH (A7J15_06185, A0A1B9NB43)
  2-(N(omega)-L-arginino)succinate = fumarate + L-arginine [RHEA:24020]
